UDP-N-acetyl-alpha-D-glucosamine biosynthesis in Neptunomonas japonica JAMM 1380

Class: Nucleotide-sugar biosynthesis. Proteins placed by automatic annotation (unreviewed entries).

Sub-pathway: UDP-N-acetyl-alpha-D-glucosamine from N-acetyl-alpha-D-glucosamine 1-phosphate
Step 1 of 1: UDP-N-acetylglucosamine diphosphorylase (EC 2.7.7.23); glucosamine-1-phosphate N-acetyltransferase (EC 2.3.1.157). Genes: glmU (NEJAP_3687, A0A7R6PW10)
  N-acetyl-alpha-D-glucosamine 1-phosphate + UTP + H(+) = UDP-N-acetyl-alpha-D-glucosamine + diphosphate [RHEA:13509]
  alpha-D-glucosamine 1-phosphate + acetyl-CoA = N-acetyl-alpha-D-glucosamine 1-phosphate + CoA + H(+) [RHEA:13725]
